Organism: Homo sapiens
Evidence: text mining, prediction, high-throughput screens or automatic expansion of pathway diagrams; not curated as such by hand

Text-mined or predicted regulation:
Transcription factors without a cited paper, each regulates transcription of [this gene product]: CEBPA, CTCF, E2F4, ETS1, FOS, FOXA1, FOXP1, GATA3, HNF4A, PRDM14, RUNX1, SOX2, STAT1, TFAP2C [PAZAR, DoRothEA confidence D]; TAF1 [ENCODE-proximal]

Target: HS3ST3B1
Identifier: Q9Y662
Protein name: Heparan sulfate glucosamine 3-O-sulfotransferase 3B1